Pyrimidine salvage in Spirosoma linguale DSM 74

Genome GCA_000024525.1 (Bacteroidota); 8 of 11 orthologous groups present.

- Upp, Uracil phosphoribosyltransferase (COG0035; EC 2.4.2.9): Slin_5853 (ADB41818.1, 215 aa)
  UMP + diphosphate = 5-phospho-alpha-D-ribose 1-diphosphate + uracil
- PyrR, Uracil phosphoribosyltransferase (COG2065; EC 2.4.2.9): Slin_3159 (ADB39170.1, 179 aa), Slin_6182 (ADB42141.1, 170 aa)
  UMP + diphosphate = 5-phospho-alpha-D-ribose 1-diphosphate + uracil
- Udk, Uridine kinase (COG0572; EC 2.7.1.48): Slin_5127 (ADB41099.1, 205 aa)
  (1) uridine + ATP = UMP + ADP + H(+). (2) cytidine + ATP = CMP + ADP + H(+)
- NrdB, Ribonucleotide reductase beta subunit (COG0208; EC 1.17.4.1): Slin_5045 (ADB41020.1, 349 aa)
  a 2'-deoxyribonucleoside 5'-diphosphate + [thioredoxin]-disulfide + H2O = a ribonucleoside 5'-diphosphate + [thioredoxin]-dithiol
- NrdA, Ribonucleotide reductase alpha subunit (COG0209; EC 1.17.4.1): Slin_6359 (ADB42318.1, 826 aa)
  a 2'-deoxyribonucleoside 5'-diphosphate + [thioredoxin]-disulfide + H2O = a ribonucleoside 5'-diphosphate + [thioredoxin]-dithiol
- Tdk, Thymidine kinase (COG1435; EC 2.7.1.21): Slin_5162 (ADB41134.1, 209 aa)
  thymidine + ATP = dTMP + ADP + H(+)
- Udp, Uridine phosphorylase (COG2820; EC 2.4.2.3): Slin_0368 (ADB36432.1, 256 aa)
  uridine + phosphate = alpha-D-ribose 1-phosphate + uracil
- URH1, Pyrimidine-specific ribonucleoside hydrolase (COG1957; EC 3.2.2.8): Slin_3262 (ADB39273.1, 309 aa), Slin_5049 (ADB41024.1, 333 aa), Slin_5802 (ADB41767.1, 341 aa), Slin_6548 (ADB42505.1, 312 aa)
  a pyrimidine ribonucleoside + H2O = a pyrimidine nucleobase + D-ribose
Not found in this genome: Cdd (COG0295), SsnA (COG0402), DeoA (COG0213)
